Organism: Oryza brachyantha
Source: MapMan bin assignment (PLAZA 5.0)

Genes assigned to this bin (2):
- OB01G13920
- OB01G13850

MapMan bin: Cell cycle organisation > mitosis and meiosis > meiotic recombination > DNA strand exchange > DMC1-recruitment protein (BRCA2)
Identifier: 13.3.5.4.2
Parent bin: Cell cycle organisation > mitosis and meiosis > meiotic recombination > DNA strand exchange
